EMBL GEMs Novosphingobium nitrogenifigens DSM 19370: Exchange and demand reactions
Organism: Novosphingobium nitrogenifigens DSM 19370
166 reactions.

Boundary reactions, extracellular space, both ways: D-Glucose; H2O; 2-Dehydro-D-gluconate; H+; 2-Phosphoglycolate; 3,4-Dihydroxybenzoate; L-Leucine; 3-Methylbutanoic acid; 4-Hydroxybenzoate; Chloride; Dextrin; L-Arabinose; 4-Aminobutanoate; Acetaldehyde; Acetate; Phosphate; Adenosine; Inosine; Ammonium; Adenine; 2-Oxoglutarate; L-Malate; D-Alanyl-D-alanine; L-Cysteine; D-Alanine; L-Arginine; AMP; Fe3+; L-Lysine; Ornithine; L-Aspartate; L-Phenylalanine; Arsenite; Arsenate; Potassium; L-Proline; Beta-Alanine; Methanol; Butanesulfonate; Butyrate (n-C4:0); Benzoate; Calcium; Catechol; Cellulose (n=6 repeating units); Magnesium; Mn2+; Co2+; Zinc; Succinate; Formate; Oxalate; CMP; CO2; P-Cresol; Cytosine; Cu2+; Cu+; O2; L-Glutamate; Cytidine; Deoxyadenosine; DAMP; Decanoate (n-C10:0); DCMP; Deoxycytidine; Dodecanoate (n-C12:0); DGMP; Deoxyguanosine; Deoxyribose; DTMP; Deoxyuridine; D-Galacturonate; Hexadecanoate (n-C16:0); Hexadecenoate (n-C16:1); Octadecanoate (n-C18:0); Octadecenoate (n-C18:1); Tetradecanoate (n-C14:0); Ethanolamine; Ethanesulfonate; Ethanol; H2; Fe2+; Enterochelin; Fe-enterobactin; Folate; D-Fructose; Fumarate; Sn-Glycero-3-phosphocholine; D-Galactose; Reduced glutathione; D-Gluconate; D-Glucuronate; Glycine betaine; Glycolate; Glycerol; GMP; Guanosine; Guanine; Hydrogen sulfide; 3-hydroxycinnamic acid; Hexanesulfonate; L-Homoserine; 4-Hydroxyphenylacetate; 3-(3-hydroxy-phenyl)propionate; Hypoxanthine; Taurine; Isobutyrate; Isocitrate; L-Isoleucine; IMP; Myo-Inositol; Isethionic acid; Lactose; D-Malate; Maltoheptaose; Molybdate; Undecaprenyl diphosphate; Methanesulfonate; Nitrous oxide; NMN; Nitrite; UMP; Nitrate; Nitric oxide; Uridine; Oxaloacetate; Undecaprenyl diphosphate galactose-rhamnose-mannose-abequose-acetyl; Octanoate (n-C8:0); Orotate; Phthiocerol dimycocerosate A (Mtb); Phenylpropanoate; L-Prolinylglycine; P-methyltoluene; Pyruvate; Sulfate; Urate; L-Valine; Spermidine; Salmochelin-S4-Fe-III; Salmochelin-S4; Shikimate; Sulfite; Sulfur; Sucrose; Sulfoacetate; L-tartrate; Thymidine; Trimethylamine; Trimethylamine N-oxide; Toluene.
Boundary reactions, extracellular space, both ways: Trehalose; Thiosulfate; Tetradecenoate (n-C14:1); Undecaprenyl phosphate; Vanillate; Xanthine; Xanthosine 5'-phosphate; Xanthosine.
Boundary reactions, cytosol, leaves the system: 2-Octaprenyl-6-hydroxyphenol; P-Cresol; 4-Hydroxy-benzyl alcohol; 5'-deoxyribose; Bis-molybdopterin guanine dinucleotide; Heme O; Lipoate (protein bound); Siroheme.